Tetrahydrofolylpolyglutamate biosynthesis in Aspergillus hiratsukae

Class: Cofactor biosynthesis. Proteins placed by automatic annotation (unreviewed entries).

Member: tetrahydrofolate synthase (EC 6.3.2.17). Genes: CNMCM5793_008883 (A0A8H6UCZ0)
  (6S)-5,6,7,8-tetrahydrofolyl-(gamma-L-Glu)(n) + L-glutamate + ATP = (6S)-5,6,7,8-tetrahydrofolyl-(gamma-L-Glu)(n+1) + ADP + phosphate + H(+) [RHEA:10580]
Member: dihydrofolate synthase (EC 6.3.2.12). Genes: CNMCM5793_008318 (A0A8H6P0M1)
  7,8-dihydropteroate + L-glutamate + ATP = 7,8-dihydrofolate + ADP + phosphate + H(+) [RHEA:23584]
